UMP biosynthesis via salvage pathway in Nocardia mangyaensis

Class: Pyrimidine metabolism. Proteins placed by automatic annotation (unreviewed entries).

Other members. Genes: BOX37_04725 (A0A1J0VMZ7)
